EMBL GEMs Kordiimonas lacus S3 22: Methionine Metabolism
Organism: Kordiimonas lacus S3 22
12 reactions and 13 genes.
The model file names no subsystems; reactions are grouped by the subsystem or pathway that their identifiers have in BiGG, VMH, KEGG or MetaCyc, so a group may be only a fragment of its pathway.

1. Adenosylhomocysteinase, EC 3.3.1.1
   S-Adenosyl-L-homocysteine + H2O ⇌ Adenosine + L-Homocysteine  (cytosol)
   Genes: WP_068301084.1

2. Methionine synthase, EC 2.1.1.13
   5-Methyltetrahydrofolate + L-Homocysteine → H+ + L-Methionine + 5,6,7,8-Tetrahydrofolate  (cytosol)
   Genes: WP_068302572.1 or WP_068305529.1 or WP_068307273.1

3. Methionine adenosyltransferase, EC 2.5.1.6
   ATP + H2O + L-Methionine → S-Adenosyl-L-methionine + Phosphate + Diphosphate  (cytosol)
   Genes: WP_068301081.1

4. Methionine g lyase, EC 4.4.1.11
   H2O + L-Methionine → 2-Oxobutanoate + Ammonium + Methanethiol  (cytosol)
   Genes: WP_068302865.1

5. Methionine oxidation (spontaneous)
   Hydrogen peroxide + L-Methionine → H2O + L-Methionine Sulfoxide  (cytosol)
   Genes: none (spontaneous)

6. L-methionine-S-oxide reductase, EC 1.8.4.14
   L-Methionine Sulfoxide + Reduced thioredoxin → H2O + L-Methionine + Oxidized thioredoxin  (cytosol)
   Genes: WP_068307162.1

7. Methionine oxidation 2 (spontaneous)
   Hydrogen peroxide + L-Methionine → H2O + L-methionine-R-sulfoxide  (cytosol)
   Genes: none (spontaneous)

8. L-methionine-R-sulfoxide reductase, EC 1.8.4.14
   L-methionine-R-sulfoxide + Reduced thioredoxin → H2O + L-Methionine + Oxidized thioredoxin  (cytosol)
   Genes: WP_068305041.1 or (WP_068301060.1 and WP_068305041.1) or (WP_068305041.1 and WP_068308855.1)

9. METS, EC 2.1.1.13
   5-Methyltetrahydrofolate + L-Homocysteine → L-Methionine + 5,6,7,8-Tetrahydrofolate  (cytosol)
   Genes: WP_068305529.1 or WP_068307273.1

10. Homoserine O trans acetylase, EC 2.3.1.31
   Acetyl-CoA + L-Homoserine ⇌ CoA + O Acetyl L homoserine  (cytosol)
   Genes: WP_068301660.1 or (WP_068301660.1 and WP_082714432.1)

11. Metb1, EC 2.5.1.48
   L-Cysteine + O Acetyl L homoserine → Acetate + L-Cystathionine + H+  (cytosol)

12. Cystathionine b-lyase, EC 4.4.1.8
   L-Cystathionine + H2O → L-Homocysteine + Ammonium + Pyruvate  (cytosol)
   Genes: WP_068305519.1

Genes: WP_068301084.1, WP_068305519.1, WP_068301660.1, WP_082714432.1, WP_068301081.1, WP_068302865.1, WP_068302572.1, WP_068305529.1, WP_068307273.1, WP_068307162.1, WP_068305041.1, WP_068301060.1, WP_068308855.1